L-methionine biosynthesis via de novo pathway in Candidatus Moduliflexus flocculans

Class: Amino-acid biosynthesis. Proteins placed by automatic annotation (unreviewed entries).

Sub-pathway: L-homoserine from L-aspartate
Step 1 of 3: aspartate kinase (EC 2.7.2.4). Genes: U14_01651 (A0A0S6VW49)
  L-aspartate + ATP = 4-phospho-L-aspartate + ADP [RHEA:23776]
Step 3 of 3: homoserine dehydrogenase (EC 1.1.1.3). Genes: U14_00419 (A0A0S6VVA1)
  L-homoserine + NADP(+) = L-aspartate 4-semialdehyde + NADPH + H(+) [RHEA:15761]

Sub-pathway: L-methionine from L-homocysteine (MetE route)
Step 1 of 1: 5-methyltetrahydropteroyltriglutamate--homocysteine S-methyltransferase (EC 2.1.1.14). Genes: metE (U14_02919, A0A081BMQ8)
  5-methyltetrahydropteroyltri-L-glutamate + L-homocysteine = tetrahydropteroyltri-L-glutamate + L-methionine [RHEA:21196]

Sub-pathway: O-acetyl-L-homoserine from L-homoserine
Step 1 of 1: homoserine O-acetyltransferase (EC 2.3.1.31). Genes: metXA (U14_05586, A0A081BSC5)
  L-homoserine + acetyl-CoA = O-acetyl-L-homoserine + CoA [RHEA:13701]
